# Glycerophospholipid metabolism - Planococcus antarcticus
KEGG pathway pana00564
Organism: Planococcus antarcticus (Prokaryotes > Bacteria > Bacilli > Planococcus)
Genes are placed on KEGG's reference pathway by orthology. The organism may not use every step.
Class: Metabolism > Lipid metabolism

Phosphatidylethanolamine (PE) biosynthesis, PA => PS => PE (module M00093, complete in this genome)
Step 1: Phosphatidate => CDP-diacylglycerol. CTP + Phosphatidate <=> Diphosphate + CDP-diacylglycerol (R01799, EC 2.7.7.41). Catalysed by phosphatidate cytidylyltransferase: BBH88_09640.
Step 2: CDP-diacylglycerol => Phosphatidylserine. CDP-diacylglycerol + L-Serine <=> CMP + Phosphatidylserine (R01800, EC 2.7.8.8). Catalysed by CDP-diacylglycerol---serine O-phosphatidyltransferase: BBH88_13630.
Step 3: Phosphatidylserine => Phosphatidylethanolamine. Phosphatidylserine <=> Phosphatidylethanolamine + CO2 (R02055, EC 4.1.1.65). Catalysed by phosphatidylserine decarboxylase: BBH88_13625.

Further reactions
* 1,2-Diacyl-sn-glycerol => Phosphatidate. ATP + 1,2-Diacyl-sn-glycerol <=> ADP + Phosphatidate (R02240, EC 2.7.1.107). Catalysed by diacylglycerol kinase (ATP): BBH88_16465.
* sn-Glycero-3-phosphocholine => sn-Glycerol 3-phosphate + Choline. sn-Glycero-3-phosphocholine + H2O <=> Choline + sn-Glycerol 3-phosphate (R01030, EC 3.1.4.46). Catalysed by glycerophosphoryl diester phosphodiesterase: BBH88_06455, BBH88_09105, BBH88_12965, BBH88_17070.
* sn-Glycerol 3-phosphate <=> Glycerone phosphate. sn-Glycerol 3-phosphate + NAD+ <=> Glycerone phosphate + NADH + H+ (R00842, EC 1.1.1.94). Catalysed by glycerol-3-phosphate dehydrogenase (NAD(P)+): BBH88_10215.
* 1-Acyl-sn-glycerol 3-phosphate => Phosphatidate. Phosphatidate + CoA <=> 1-Acyl-sn-glycerol 3-phosphate + Acyl-CoA (R02241, EC 2.3.1.51). Catalysed by 1-acyl-sn-glycerol-3-phosphate acyltransferase: BBH88_10195, BBH88_10855.
* sn-Glycerol 1-phosphate => Heptaprenylglyceryl phosphate. sn-Glycerol 1-phosphate + all-trans-Heptaprenyl diphosphate <=> Heptaprenylglyceryl phosphate + Diphosphate (R12699, EC 2.5.1.-). Catalysed by heptaprenylglyceryl phosphate synthase: BBH88_16505.
* Heptaprenylglycerol => Diacetylheptaprenylglycerol. Heptaprenylglycerol + 2 Acetyl-CoA <=> Diacetylheptaprenylglycerol + 2 CoA (R12701, EC 2.3.1.-). Catalysed by heptaprenylglycerol acetyltransferase: BBH88_15625.
* sn-Glycerol 3-phosphate <=> Glycerone phosphate. sn-Glycerol 3-phosphate + NADP+ <=> Glycerone phosphate + NADPH + H+ (R00844, EC 1.1.1.94). Catalysed by glycerol-3-phosphate dehydrogenase (NAD(P)+): BBH88_10215.
* sn-Glycerol 3-phosphate <=> Glycerone phosphate. sn-Glycerol 3-phosphate + FAD <=> Glycerone phosphate + FADH2 (R00848, EC 1.1.5.3). Catalysed by glycerol-3-phosphate dehydrogenase: BBH88_07785.
* sn-Glycerol 3-phosphate => CDP-glycerol. CTP + sn-Glycerol 3-phosphate <=> Diphosphate + CDP-glycerol (R00856, EC 2.7.7.39). Catalysed by glycerol-3-phosphate cytidylyltransferase: BBH88_07885.
* sn-Glycerol 3-phosphate => 1-Acyl-sn-glycerol 3-phosphate. Acyl phosphate + sn-Glycerol 3-phosphate <=> 1-Acyl-sn-glycerol 3-phosphate + Orthophosphate (R12241, EC 2.3.1.275). Catalysed by acyl phosphate:glycerol-3-phosphate acyltransferase: BBH88_06270, BBH88_06470, BBH88_12730.
* sn-Glycero-3-phosphoethanolamine => Ethanolamine + sn-Glycerol 3-phosphate. sn-Glycero-3-phosphoethanolamine + H2O <=> Ethanolamine + sn-Glycerol 3-phosphate (R01470, EC 3.1.4.46). Catalysed by glycerophosphoryl diester phosphodiesterase: BBH88_06455, BBH88_09105, BBH88_12965, BBH88_17070.
* CDP-diacylglycerol => Phosphatidylglycerophosphate. CDP-diacylglycerol + sn-Glycerol 3-phosphate <=> CMP + Phosphatidylglycerophosphate (R01801, EC 2.7.8.5). Catalysed by CDP-diacylglycerol---glycerol-3-phosphate 3-phosphatidyltransferase: BBH88_09790.
* Phosphatidylglycerophosphate => Phosphatidylglycerol. Phosphatidylglycerophosphate + H2O <=> Phosphatidylglycerol + Orthophosphate (R02029, EC 3.1.3.27). Catalysed by phosphatidylglycerophosphatase: BBH88_13620.
* Phosphatidylglycerol => Cardiolipin. 2 Phosphatidylglycerol <=> Cardiolipin + Glycerol (R07390, EC 2.7.8.-). Catalysed by cardiolipin synthase A/B: BBH88_00335, BBH88_10600.

Other genes on the map
* BBH88_14905: lysophospholipase [K01048; EC 3.1.1.5]

Modules complete in this genome
* Phosphatidylethanolamine (PE) biosynthesis, PA => PS => PE (M00093)
